Cytoskeleton organisation > nuclear dynamics
Marchantia polymorpha, MapMan bin assignment (PLAZA 5.0)

Identifier: 20.4
Parent bin: Cytoskeleton organisation
Child terms with annotated genes: Cytoskeleton organisation > nuclear dynamics > nuclear envelope to cytoskeleton bridging (1); Cytoskeleton organisation > nuclear dynamics > nuclear movement (1); Cytoskeleton organisation > nuclear dynamics > nuclear shape determination (4)

Cytoskeleton organisation > nuclear dynamics > nuclear envelope to cytoskeleton bridging (1):
Mapoly0001s0286

Cytoskeleton organisation > nuclear dynamics > nuclear movement (1):
Mapoly0147s0033

Cytoskeleton organisation > nuclear dynamics > nuclear shape determination (4):
Mapoly0160s0011 Mapoly0050s0062 Mapoly0116s0017 Mapoly0045s0101
